EMBL GEMs Thermocrinis albus DSM 14484: Amino Acid Metabolism
Organism: Thermocrinis albus DSM 14484
6 reactions and 3 genes.
The model file names no subsystems; reactions are grouped by the subsystem or pathway that their identifiers have in BiGG, VMH, KEGG or MetaCyc, so a group may be only a fragment of its pathway.

1. Citramalate synthase
   Acetyl-CoA + H2O + Pyruvate → Coenzyme A + H+ + Citramalate  (cytosol)
   Genes: WP_012992028.1

2. Citramalate dehydratase
   Citramalate ⇌ H2O + Citraconate  (cytosol)

3. 3-methylmalate hydratase, EC 4.2.1.35
   H2O + Citraconate ⇌ D-erythro-3-Methylmalate  (cytosol)

4. 3-methylmalate dehydrogenase, EC 1.1.1
   Nicotinamide adenine dinucleotide + D-erythro-3-Methylmalate → H+ + Nicotinamide adenine dinucleotide - reduced + 2-methyl-3-oxosuccinate  (cytosol)
   Genes: WP_012991633.1

5. 2-methyl-3-oxosuccinate decarboxylation, EC 4.1.1.3
   H+ + 2-methyl-3-oxosuccinate → 2-Oxobutanoate + CO2  (cytosol)
   Genes: none (spontaneous)

6. Ornithine transacetylase, EC 2.3.1.35
   N2-Acetyl-L-ornithine + L-Glutamate ⇌ N-Acetyl-L-glutamate + Ornithine  (cytosol)
   Genes: WP_012991869.1